# Chromatin organisation > DNA methylation > RNA-independent DNA methylation > ASI1-AIPP1-EDM2 chromatin silencing regulator complex

Organism: Salvia bowleyana
Source: MapMan bin assignment (PLAZA 5.0)

Chromatin organisation > DNA methylation > RNA-independent DNA methylation > ASI1-AIPP1-EDM2 chromatin silencing regulator complex > component ASI1/IBM2 (2):
- SalBow4G1139
- SalBow5G1493

Chromatin organisation > DNA methylation > RNA-independent DNA methylation > ASI1-AIPP1-EDM2 chromatin silencing regulator complex > component AIPP1/EDM3 (2):
- SalBow5G3784
- SalBow7G4199

Chromatin organisation > DNA methylation > RNA-independent DNA methylation > ASI1-AIPP1-EDM2 chromatin silencing regulator complex > component EDM2 (2):
SalBow8G5431 SalBow7G4175

Identifier: 12.5.2.5
Parent bin: Chromatin organisation > DNA methylation > RNA-independent DNA methylation
Child terms with annotated genes: Chromatin organisation > DNA methylation > RNA-independent DNA methylation > ASI1-AIPP1-EDM2 chromatin silencing regulator complex > component ASI1/IBM2 (2); Chromatin organisation > DNA methylation > RNA-independent DNA methylation > ASI1-AIPP1-EDM2 chromatin silencing regulator complex > component AIPP1/EDM3 (2); Chromatin organisation > DNA methylation > RNA-independent DNA methylation > ASI1-AIPP1-EDM2 chromatin silencing regulator complex > component EDM2 (2)
